HSFA7/ HSFA6B-regulatory network-induced by drought and ABA.

Organism: Oryza rufipogon
Source: Plant Reactome R-ORU-9623703

Inferred computationally, by protein orthology, from the curated rice pathway; names of forms and residue numbers follow that pathway's proteins.

Parent pathway: Response to Drought
Contains the pathways:
- Abscisic acid (ABA) mediated signaling

Genes (sub-pathways included) (12): ORUFI01G38920, ORUFI01G40440, ORUFI02G10420, ORUFI02G29760, ORUFI03G12310, ORUFI03G36680, ORUFI04G24080, ORUFI04G24780, ORUFI05G25680, ORUFI05G29930, ORUFI09G06330, ORUFI12G19220